Organism: Methanococcoides methylutens MM1. Proteins placed by automatic annotation (unreviewed entries).

Sub-pathway: UDP from UMP (UMPK route)
Step 1 of 1: UMP kinase (EC 2.7.4.22). Genes: pyrH (MCMEM_2080, A0A0E3STI7)
  UMP + ATP = UDP + ADP [RHEA:24400]

Sub-pathway: CTP from UDP
Step 2 of 2: CTP synthase (glutamine hydrolyzing) (EC 6.3.4.2). Genes: pyrG (MCMEM_1727, A0A0E3X0K0)
  UTP + L-glutamine + ATP + H2O = CTP + L-glutamate + ADP + phosphate + 2 H(+) [RHEA:26426]
  L-glutamine + H2O = L-glutamate + NH4(+) [RHEA:15889]
  UTP + NH4(+) + ATP = CTP + ADP + phosphate + 2 H(+) [RHEA:16597]

Pathway: CTP biosynthesis via de novo pathway (pyrimidine metabolism) in Methanococcoides methylutens MM1.
